Organism: Picrophilus oshimae DSM 9789 DSM 9790, genome GCF_000008265.1 (Thermoplasmatota); 8 of 11 orthologous groups of one pathway present.

- IlvA, Threonine deaminase (COG1171; EC 4.3.1.19): PTO_RS01230 (WP_011177039.1, 401 aa)
- IlvB, Acetolactate synthase large subunit (COG0028; EC 2.2.1.6): PTO_RS05660 (WP_011177876.1, 573 aa), PTO_RS07820 (WP_011178303.1, 548 aa)
- IlvC, Ketol-acid reductoisomerase (COG0059; EC 1.1.1.86): PTO_RS05650 (WP_048059495.1, 332 aa)
- IlvD, Dihydroxyacid dehydratase (COG0129; EC 4.2.1.9): PTO_RS07495 (WP_011178238.1, 552 aa)
- LeuA, Isopropylmalate synthase (COG0119; EC 2.3.3.13): PTO_RS04830 (WP_011177714.1, 386 aa), PTO_RS07650 (WP_011178267.1, 375 aa)
- LeuC, 3-isopropylmalate dehydratase large subunit (COG0065; EC 4.2.1.33): PTO_RS04825 (WP_048059481.1, 414 aa), PTO_RS07640 (WP_011178265.1, 407 aa)
- LeuD, 3-isopropylmalate dehydratase small subunit (COG0066; EC 4.2.1.33): PTO_RS04820 (WP_011177712.1, 157 aa), PTO_RS07645 (WP_011178266.1, 165 aa)
- AspB, Alanine aminotransferase (COG0436; EC 2.6.1.2): PTO_RS05700 (WP_011177884.1, 307 aa), PTO_RS05825 (WP_011177910.1, 379 aa)
Not found in this genome: IlvH (COG0440), IlvE (COG0115), TyrB (COG1448)

Pathway or system: Isoleucine, leucine, valine biosynthesis.
